Fatty acid elongation in Oleispira sp.
Subsystem of Oleispira_sp__MAG_03__testmultiplegenomes_RAST_fbamodel_SEED_model (TheMEMOLab/SalmonMicrobialGenomeAtlas_SMGA), a genome-scale metabolic model of Oleispira sp.. It holds 14 reactions and 12 genes.
The model file names no subsystems; reactions are grouped by the subsystem or pathway that their identifiers have in BiGG, VMH, KEGG or MetaCyc, so a group may be only a fragment of its pathway.

reaction | equation | compartment | EC | gene rule | PMID
rxn03240_c0: (S)-3-Hydroxyhexadecanoyl-CoA hydro-lyase | (S)-3-Hydroxyhexadecanoyl-CoA ⇌ H2O + (2E)-Hexadecenoyl-CoA | cytosol_0 | 4.2.1.17, 4.2.1.74 | Oleispira_sp._MAG_03__testmultiplegenomes.RAST.CDS.636 or Oleispira_sp._MAG_03__testmultiplegenomes.RAST.CDS.1944 or Oleispira_sp._MAG_03__testmultiplegenomes.RAST.CDS.1088 or Oleispira_sp._MAG_03__testmultiplegenomes.RAST.CDS.537 or Oleispira_sp._MAG_03__testmultiplegenomes.RAST.CDS.1023 or Oleispira_sp._MAG_03__testmultiplegenomes.RAST.CDS.3463 or Oleispira_sp._MAG_03__testmultiplegenomes.RAST.CDS.3295 | -
rxn03249_c0: (S)-Hydroxyhexanoyl-CoA:NAD+ oxidoreductase | NAD + (S)-Hydroxyhexanoyl-CoA ⇌ NADH + H+ + 3-Oxohexanoyl-CoA | cytosol_0 | 1.1.1.211, 1.1.1.35 | Oleispira_sp._MAG_03__testmultiplegenomes.RAST.CDS.3463 | -
rxn00874_c0: butanoyl CoA acetyl CoA C butanoyltransferase | Acetyl-CoA + Butyryl-CoA ⇌ CoA + 3-Oxohexanoyl-CoA | cytosol_0 | 2.3.1.16, 2.3.1.9 | (Oleispira_sp._MAG_03__testmultiplegenomes.RAST.CDS.2269 or Oleispira_sp._MAG_03__testmultiplegenomes.RAST.CDS.3464 or Oleispira_sp._MAG_03__testmultiplegenomes.RAST.CDS.1923) or (Oleispira_sp._MAG_03__testmultiplegenomes.RAST.CDS.1697 or Oleispira_sp._MAG_03__testmultiplegenomes.RAST.CDS.2269) | -
rxn03250_c0: (S)-Hydroxyhexanoyl-CoA hydro-lyase | (S)-Hydroxyhexanoyl-CoA ⇌ H2O + (2E)-Hexenoyl-CoA | cytosol_0 | 4.2.1.-, 4.2.1.17, 4.2.1.74 | Oleispira_sp._MAG_03__testmultiplegenomes.RAST.CDS.1088 or Oleispira_sp._MAG_03__testmultiplegenomes.RAST.CDS.1023 or Oleispira_sp._MAG_03__testmultiplegenomes.RAST.CDS.537 or Oleispira_sp._MAG_03__testmultiplegenomes.RAST.CDS.636 or Oleispira_sp._MAG_03__testmultiplegenomes.RAST.CDS.1944 or Oleispira_sp._MAG_03__testmultiplegenomes.RAST.CDS.3295 or Oleispira_sp._MAG_03__testmultiplegenomes.RAST.CDS.3463 | -
rxn03248_c0: Hexanoyl-CoA:acetyl-CoA C-acyltransferase | Acetyl-CoA + Hexanoyl-CoA ⇌ CoA + 3-Oxooctanoyl-CoA | cytosol_0 | 2.3.1.16 | Oleispira_sp._MAG_03__testmultiplegenomes.RAST.CDS.1923 or Oleispira_sp._MAG_03__testmultiplegenomes.RAST.CDS.2269 or Oleispira_sp._MAG_03__testmultiplegenomes.RAST.CDS.3464 | -
rxn03245_c0: (S)-Hydroxydecanoyl-CoA hydro-lyase | (S)-Hydroxydecanoyl-CoA ⇌ H2O + (2E)-Decenoyl-CoA | cytosol_0 | 4.2.1.17, 4.2.1.74 | Oleispira_sp._MAG_03__testmultiplegenomes.RAST.CDS.3295 or Oleispira_sp._MAG_03__testmultiplegenomes.RAST.CDS.3463 or Oleispira_sp._MAG_03__testmultiplegenomes.RAST.CDS.1088 or Oleispira_sp._MAG_03__testmultiplegenomes.RAST.CDS.537 or Oleispira_sp._MAG_03__testmultiplegenomes.RAST.CDS.1023 or Oleispira_sp._MAG_03__testmultiplegenomes.RAST.CDS.636 or Oleispira_sp._MAG_03__testmultiplegenomes.RAST.CDS.1944 | -
rxn02911_c0: (S)-3-Hydroxydodecanoyl-CoA hydro-lyase | (S)-3-Hydroxydodecanoyl-CoA ⇌ H2O + (2E)-Dodecenoyl-CoA | cytosol_0 | 4.2.1.17, 4.2.1.74 | Oleispira_sp._MAG_03__testmultiplegenomes.RAST.CDS.537 or Oleispira_sp._MAG_03__testmultiplegenomes.RAST.CDS.1023 or Oleispira_sp._MAG_03__testmultiplegenomes.RAST.CDS.1088 or Oleispira_sp._MAG_03__testmultiplegenomes.RAST.CDS.1944 or Oleispira_sp._MAG_03__testmultiplegenomes.RAST.CDS.636 or Oleispira_sp._MAG_03__testmultiplegenomes.RAST.CDS.3295 or Oleispira_sp._MAG_03__testmultiplegenomes.RAST.CDS.3463 | -
rxn02680_c0: Octanoyl-CoA:acetyl-CoA C-acyltransferase | Acetyl-CoA + Octanoyl-CoA ⇌ CoA + 3-Oxodecanoyl-CoA | cytosol_0 | 2.3.1.16 | (Oleispira_sp._MAG_03__testmultiplegenomes.RAST.CDS.2269 or Oleispira_sp._MAG_03__testmultiplegenomes.RAST.CDS.3464 or Oleispira_sp._MAG_03__testmultiplegenomes.RAST.CDS.1923) or (Oleispira_sp._MAG_03__testmultiplegenomes.RAST.CDS.2269 or Oleispira_sp._MAG_03__testmultiplegenomes.RAST.CDS.3464 or Oleispira_sp._MAG_03__testmultiplegenomes.RAST.CDS.1923) | -
rxn02804_c0: myristoyl-CoA:acetylCoA C-myristoyltransferase | Acetyl-CoA + Myristoyl-CoA ⇌ CoA + 3-Oxopalmitoyl-CoA | cytosol_0 | 2.3.1.155, 2.3.1.16 | Oleispira_sp._MAG_03__testmultiplegenomes.RAST.CDS.3464 or Oleispira_sp._MAG_03__testmultiplegenomes.RAST.CDS.2269 or Oleispira_sp._MAG_03__testmultiplegenomes.RAST.CDS.1923 | -
rxn03247_c0: (S)-Hydroxyoctanoyl-CoA hydro-lyase | (S)-Hydroxyoctanoyl-CoA ⇌ H2O + (2E)-Octenoyl-CoA | cytosol_0 | 4.2.1.17, 4.2.1.74 | Oleispira_sp._MAG_03__testmultiplegenomes.RAST.CDS.636 or Oleispira_sp._MAG_03__testmultiplegenomes.RAST.CDS.1944 or Oleispira_sp._MAG_03__testmultiplegenomes.RAST.CDS.1088 or Oleispira_sp._MAG_03__testmultiplegenomes.RAST.CDS.1023 or Oleispira_sp._MAG_03__testmultiplegenomes.RAST.CDS.537 or Oleispira_sp._MAG_03__testmultiplegenomes.RAST.CDS.3463 or Oleispira_sp._MAG_03__testmultiplegenomes.RAST.CDS.3295 | -
rxn03243_c0: Decanoyl-CoA:acetyl-CoA C-acyltransferase | Acetyl-CoA + Decanoyl-CoA ⇌ CoA + 3-Oxododecanoyl-CoA | cytosol_0 | 2.3.1.16 | (Oleispira_sp._MAG_03__testmultiplegenomes.RAST.CDS.3464 or Oleispira_sp._MAG_03__testmultiplegenomes.RAST.CDS.2269 or Oleispira_sp._MAG_03__testmultiplegenomes.RAST.CDS.1923) or (Oleispira_sp._MAG_03__testmultiplegenomes.RAST.CDS.3464 or Oleispira_sp._MAG_03__testmultiplegenomes.RAST.CDS.2269 or Oleispira_sp._MAG_03__testmultiplegenomes.RAST.CDS.1923) | -
rxn00943_c0: Palmitoyl-CoA hydrolase | H2O + Palmitoyl-CoA → CoA + H+ + Palmitate | cytosol_0 | 3.1.2.2, 3.1.2.22 | Oleispira_sp._MAG_03__testmultiplegenomes.RAST.CDS.3132 | -
rxn03241_c0: (S)-3-Hydroxytetradecanoyl-CoA hydro-lyase | (S)-3-Hydroxytetradecanoyl-CoA ⇌ H2O + (2E)-Tetradecenoyl-CoA | cytosol_0 | 4.2.1.17, 4.2.1.74 | Oleispira_sp._MAG_03__testmultiplegenomes.RAST.CDS.3463 or Oleispira_sp._MAG_03__testmultiplegenomes.RAST.CDS.3295 or Oleispira_sp._MAG_03__testmultiplegenomes.RAST.CDS.636 or Oleispira_sp._MAG_03__testmultiplegenomes.RAST.CDS.1944 or Oleispira_sp._MAG_03__testmultiplegenomes.RAST.CDS.1088 or Oleispira_sp._MAG_03__testmultiplegenomes.RAST.CDS.537 or Oleispira_sp._MAG_03__testmultiplegenomes.RAST.CDS.1023 | -
rxn06510_c0: Lauroyl-CoA:acetyl-CoA C-acyltransferase | Acetyl-CoA + Lauroyl-CoA ⇌ CoA + 3-Oxotetradecanoyl-CoA | cytosol_0 | 2.3.1.16 | (Oleispira_sp._MAG_03__testmultiplegenomes.RAST.CDS.2269 or Oleispira_sp._MAG_03__testmultiplegenomes.RAST.CDS.3464 or Oleispira_sp._MAG_03__testmultiplegenomes.RAST.CDS.1923) or (Oleispira_sp._MAG_03__testmultiplegenomes.RAST.CDS.1923 or Oleispira_sp._MAG_03__testmultiplegenomes.RAST.CDS.2269 or Oleispira_sp._MAG_03__testmultiplegenomes.RAST.CDS.3464) | -

Genes: Oleispira_sp._MAG_03__testmultiplegenomes.RAST.CDS.636, Oleispira_sp._MAG_03__testmultiplegenomes.RAST.CDS.1944, Oleispira_sp._MAG_03__testmultiplegenomes.RAST.CDS.1088, Oleispira_sp._MAG_03__testmultiplegenomes.RAST.CDS.537, Oleispira_sp._MAG_03__testmultiplegenomes.RAST.CDS.1023, Oleispira_sp._MAG_03__testmultiplegenomes.RAST.CDS.3463, Oleispira_sp._MAG_03__testmultiplegenomes.RAST.CDS.3295, Oleispira_sp._MAG_03__testmultiplegenomes.RAST.CDS.2269, Oleispira_sp._MAG_03__testmultiplegenomes.RAST.CDS.3464, Oleispira_sp._MAG_03__testmultiplegenomes.RAST.CDS.1923, Oleispira_sp._MAG_03__testmultiplegenomes.RAST.CDS.1697, Oleispira_sp._MAG_03__testmultiplegenomes.RAST.CDS.3132